Pathway: Biofilm formation - Pseudomonas aeruginosa - Pseudomonas versuta
KEGG pathway ppsy02025
Organism: Pseudomonas versuta (Prokaryotes > Bacteria > other Gammaproteobacteria > Pseudomonas)
Derived from the reference map by orthology, which does not show that the pathway is active here.
Class: Cellular Processes > Cellular community - prokaryotes

Surface colonization and subsequent biofilm formation and development provide numerous advantages to microorganisms. The main key actors relevant in the regulation of biofilm formation by Pseudomonas aeruginosa include cAMP/Vfr signaling, quorum sensing (QS) systems, Gac/Rsm pathway, and c-di-GMP signaling. cAMP/Vfr signaling regulates the transcription of hundreds of genes encoding diverse virulence factors, including the type 2 secretion system and type 3 secretion system and their associated toxins, type IV pili, and flagella. It is demonstrated that the accumulation of cAMP inhibits the attachment phase of biofilm formation. The QS systems are arranged hierarchically with the las system positively regulating both the rhl and PQS systems. These three QS systems are involved in the regulation of virulence factor production, biofilm maturation, and motility phenotypes. GacS/GacA two-component system is promoting the expression of two small regulatory RNAs, RsmY and RsmZ, which sequester the translational repressor RsmA. Titration of RsmA induces the production of sessile and biofilm determinants, whereas free RsmA leads to a planktonic and more virulent lifestyle. c-di-GMP is a ubiquitous bacterial second messenger. Synthesis and degradation of c-di-GMP is facilitated by diguanylate cyclases (DGC) and phosphodiesterases (PDE). High intracellular levels of c-di-GMP evoke the processes leading to the production of biofilm matrix, while a decrease in its level causes an increase in cell motility and transition into the planktonic forms of growth.

[Interactions and regulation (reference wiring, genes placed by orthology)]
- The complex of AOC04_21695 [chpC] + AOC04_21680 [pilI] + AOC04_21685 [pilJ] activates AOC04_21675 [pilH] and AOC04_21670 [pilG] by phosphorylation.
- AOC04_22480 [crp] represses expression of AOC04_12725 [flrA].
- AOC04_03620 [sagS] activates AOC04_12670 [hptB] by phosphorylation.
- AOC04_12670 [hptB] activates AOC04_12675 [hsbR] by phosphorylation.
- AOC04_12675 [hsbR] inhibits AOC04_12680 [hsbA] by phosphorylation.
- AOC04_12680 [hsbA] inhibits AOC04_14190 [flgM].
- AOC04_14190 [flgM] inhibits fliA.
- AOC04_13235 [two-component system, sensor histidine kinase] activates AOC04_12670 [hptB] by phosphorylation.
- AOC04_00070 [ladS] activates AOC04_02565 [barA].
- AOC04_02565 [barA] activates AOC04_06550 [uvrY] by phosphorylation.
- AOC04_07275 [csrA]/AOC04_10840 [csrA]/AOC04_14420 [csrA] represses expression of AOC04_04015 [impL] group (AOC04_04015 [impL], AOC04_06985 [impL], AOC04_10975 [impL], AOC04_04005 [impJ], AOC04_11030 [impJ], AOC04_03930 [impA], AOC04_03935 [impB], AOC04_03940 [impC], AOC04_11035 [impC], AOC04_03945 [hcp], AOC04_11015 [hcp], AOC04_03960 [impH], AOC04_03965 [vasG], AOC04_11010 [vasG]) and AOC04_03705 [algA]/AOC04_15785 [algA].
- The complex of AOC04_15365 [wspA] + AOC04_15360 [wspB]/AOC04_15350 [wspD] + AOC04_15345 [wspE] activates AOC04_15335 [wspR] and AOC04_15340 [wspF] by phosphorylation.
- AOC04_15340 [wspF] inhibits AOC04_15365 [wspA].
- AOC04_17705 [retS] inhibits AOC04_02565 [barA].
- 3',5'-Cyclic diGMP activates AOC04_15740 [alg44].
- 3',5'-Cyclic diGMP inhibits AOC04_12725 [flrA].
- AOC04_12725 [flrA] represses expression of AOC04_03705 [algA]/AOC04_15785 [algA].

[Genes]
- AOC04_21685: chemotaxis protein [K02660]
- AOC04_21680: protein PilI [K02659]
- AOC04_21695: chemotaxis protein [K06598]
- AOC04_21675: chemotaxis protein CheY [K02658]
- AOC04_21670: pilus assembly protein PilG [K02657]
- AOC04_18210: serine/threonine protein phosphatase [K03651; EC 3.1.4.53]
- AOC04_22480: cyclic AMP receptor protein [K10914]
- AOC04_12725: AAA family ATPase [K10941]
- AOC04_22455: anthranilate synthase [K01657; EC 4.1.3.27]
- AOC04_22460: anthranilate synthase [K01658; EC 4.1.3.27]
- AOC04_02565: chemotaxis protein CheY [K07678; EC 2.7.13.3]
- AOC04_00070: histidine kinase [K20971]
- AOC04_17705: histidine kinase [K20972]
- AOC04_06550: chemotaxis protein CheY [K07689]
- AOC04_07275: carbon storage regulator CsrA [K03563]
- AOC04_10840: carbon storage regulator CsrA [K03563]
- AOC04_14420: carbon storage regulator [K03563]
- AOC04_03620: histidine kinase [K20973; EC 2.7.13.3]
- AOC04_13235: histidine kinase [K20974; EC 2.7.13.3]
- AOC04_12670: histidine kinase [K20976]
- AOC04_12675: chemotaxis protein CheY [K20977]
- AOC04_12680: anti-anti-sigma factor [K20978]
- AOC04_14190: flagellar biosynthesis protein FlgM [K02398]
- fliA (AOC04_12595): flagellar biosynthesis sigma factor [K02405]
- AOC04_04015: hypothetical protein [K11891]
- AOC04_06985: type VI secretion protein VasK [K11891]
- AOC04_10975: type VI secretion protein VasK [K11891]
- AOC04_04005: type VI secretion protein [K11893]
- AOC04_11030: type VI secretion protein [K11893]
- AOC04_03930: type VI secretion system protein ImpA [K11902]
- AOC04_03935: hypothetical protein [K11901]
- AOC04_03940: EvpB family type VI secretion protein [K11900]
- AOC04_11035: EvpB family type VI secretion protein [K11900]
- AOC04_03945: hypothetical protein [K11903]
- AOC04_11015: Hcp family T6SS protein CtsH1 [K11903]
- AOC04_03960: hypothetical protein [K11895]
- AOC04_03965: molecular chaperone [K11907]
- AOC04_11010: ATPase [K11907]
- AOC04_15365: chemotaxis protein [K13487]
- AOC04_15345: chemotaxis protein CheA [K13490]
- AOC04_15360: chemotaxis protein CheW [K13488]
- AOC04_15350: chemotaxis protein CheW [K13489]
- AOC04_15340: chemotaxis protein CheY [K13491; EC 3.1.1.61]
- AOC04_15335: diguanylate cyclase [K11444; EC 2.7.7.65]
- AOC04_17310: diguanylate cyclase [K21021; EC 2.7.7.65]
- AOC04_10170: histidine kinase [K21023; EC 2.7.7.65]
- AOC04_02370: diguanylate cyclase [K21024; EC 3.1.4.52]
- AOC04_03705: mannose-1-phosphate guanylyltransferase [K16011; EC 2.7.7.13, 5.3.1.8]
- AOC04_15785: mannose-1-phosphate guanylyltransferase [K16011; EC 2.7.7.13, 5.3.1.8]
- AOC04_15740: hemolysin D [K19291; EC 2.4.1.33]

[Compounds on the reference map, across all species]
GTP; 3',5'-Cyclic AMP; N-Butyryl-L-homoserine lactone; 2-Heptyl-3-hydroxy-quinolone; 3',5'-Cyclic diGMP; 5'-Phosphoguanylyl(3'->5')guanosine; 2-Heptyl-4(1H)-quinolone; N-3-Oxo-dodecanoyl-L-homoserine lactone

[Related pathways]
- Quorum sensing; Flagellar assembly; Bacterial secretion system
